# Pyrimidine metabolism - Xiashengella succiniciproducens
KEGG pathway alkq00240
Organism: Xiashengella succiniciproducens (Prokaryotes > Bacteria > Bacteroidota > Xiashengella)
Projected from a reference pathway through KEGG orthologs, so not all of it need apply to this organism.
Class: Metabolism > Nucleotide metabolism

[De novo pyrimidine biosynthesis, glutamine (+ PRPP) => UMP (module M00051, complete in this genome)]
1) L-Glutamine => Carbamoyl phosphate. 2 ATP + L-Glutamine + HCO3- + H2O <=> 2 ADP + Orthophosphate + L-Glutamate + Carbamoyl phosphate (R00575, EC 6.3.5.5). Catalysed by carbamoyl-phosphate synthase large subunit: carB (M9189_00025), carB (M9189_01975); carbamoyl-phosphate synthase small subunit: carA (M9189_02060).
2) Carbamoyl phosphate => N-Carbamoyl-L-aspartate. Carbamoyl phosphate + L-Aspartate <=> Orthophosphate + N-Carbamoyl-L-aspartate (R01397, EC 2.1.3.2). Catalysed by aspartate carbamoyltransferase catalytic subunit: pyrB (M9189_07295); aspartate carbamoyltransferase regulatory subunit: pyrI (M9189_07290).
3) N-Carbamoyl-L-aspartate <=> (S)-Dihydroorotate. (S)-Dihydroorotate + H2O <=> N-Carbamoyl-L-aspartate (R01993, EC 3.5.2.3). Catalysed by dihydroorotase: M9189_03555.
4) (S)-Dihydroorotate <=> Orotate. (S)-Dihydroorotate + Fumarate <=> Orotate + Succinate (R01867, EC 1.3.98.1). Catalysed by dihydroorotate dehydrogenase (fumarate): M9189_03830, M9189_05245, M9189_06755, M9189_09210. Alternatively: (S)-Dihydroorotate + NAD+ <=> Orotate + H+ + NADH (R01869, EC 1.3.1.14). Catalysed by dihydroorotate dehydrogenase electron transfer subunit: M9189_07215; dihydroorotate dehydrogenase (NAD+) catalytic subunit: M9189_07220.
5) Orotate + 5-Phospho-alpha-D-ribose 1-diphosphate <=> Orotidine 5'-phosphate. Orotidine 5'-phosphate + Diphosphate <=> Orotate + 5-Phospho-alpha-D-ribose 1-diphosphate (R01870, EC 2.4.2.10). Catalysed by orotate phosphoribosyltransferase: pyrE (M9189_01790).
6) Orotidine 5'-phosphate => UMP. Orotidine 5'-phosphate <=> UMP + CO2 (R00965, EC 4.1.1.23). Catalysed by orotidine-5'-phosphate decarboxylase: pyrF (M9189_09200).

[Pyrimidine ribonucleotide biosynthesis, UMP => UDP/UTP,CDP/CTP (module M00052, complete in this genome)]
1) UMP <=> UDP. ATP + UMP <=> ADP + UDP (R00158, EC 2.7.4.22). Catalysed by uridylate kinase: pyrH (M9189_12640).
2) UDP <=> UTP. ATP + UDP <=> ADP + UTP (R00156, EC 2.7.4.6). Catalysed by nucleoside-diphosphate kinase: ndk (M9189_07390).
3) UTP => CTP. ATP + UTP + Ammonia <=> ADP + Orthophosphate + CTP (R00571, EC 6.3.4.2). Catalysed by CTP synthase: M9189_08815. Alternatively: ATP + UTP + L-Glutamine + H2O <=> ADP + Orthophosphate + CTP + L-Glutamate (R00573, EC 6.3.4.2). Catalysed by CTP synthase: M9189_08815.
4) CTP <=> CDP. ATP + CDP <=> ADP + CTP (R00570, EC 2.7.4.6). Catalysed by nucleoside-diphosphate kinase: ndk.

[Pyrimidine deoxyribonucleotide biosynthesis, UDP => dTTP (module M00938, partly present)]
1) UDP => dUDP. dUDP + Thioredoxin disulfide + H2O <=> Thioredoxin + UDP (R02018, EC 1.17.4.1). Catalysed by ribonucleoside-diphosphate reductase alpha chain: M9189_12325.
2) dUDP <=> dUTP. ATP + dUDP <=> ADP + dUTP (R02331, EC 2.7.4.6). Catalysed by nucleoside-diphosphate kinase: ndk.
3) dUTP => dUMP. dUTP + H2O <=> dUMP + Diphosphate (R02100, EC 3.6.1.23). Catalysed by dUTP diphosphatase: dut (M9189_00410).
4) dUMP => dTMP. dUMP + 5,10-Methylenetetrahydrofolate <=> Dihydrofolate + dTMP (R02101, EC 2.1.1.45). Catalysed by thymidylate synthase: M9189_01110.
5) dTMP => dTDP. Reaction R02094. No gene is listed for this step.
6) dTDP <=> dTTP. ATP + dTDP <=> ADP + dTTP (R02093, EC 2.7.4.6). Catalysed by nucleoside-diphosphate kinase: ndk.

[Deoxyribonucleotide biosynthesis, ADP/GDP/CDP/UDP => dATP/dGTP/dCTP/dUTP (module M00053, partly present)]
1) ADP => dADP. dADP + Thioredoxin disulfide + H2O <=> Thioredoxin + ADP (R02017, EC 1.17.4.1). Catalysed by ribonucleoside-diphosphate reductase alpha chain: M9189_12325.
2) dADP => dATP. ATP + dADP <=> ADP + dATP (R01137, EC 2.7.4.6). Catalysed by nucleoside-diphosphate kinase: ndk.
3) New starting compound: GDP => dGDP. dGDP + Thioredoxin disulfide + H2O <=> GDP + Thioredoxin (R02019, EC 1.17.4.1). Catalysed by ribonucleoside-diphosphate reductase alpha chain: M9189_12325.
4) dGDP => dGTP. ATP + dGDP <=> ADP + dGTP (R01857, EC 2.7.4.6). Catalysed by nucleoside-diphosphate kinase: ndk.
5) New starting compound: CDP => dCDP. dCDP + Thioredoxin disulfide + H2O <=> Thioredoxin + CDP (R02024, EC 1.17.4.1). Catalysed by ribonucleoside-diphosphate reductase alpha chain: M9189_12325.
6) dCDP <=> dCTP. ATP + dCDP <=> ADP + dCTP (R02326, EC 2.7.4.6). Catalysed by nucleoside-diphosphate kinase: ndk.
7) New starting compound: UDP => dUDP. Reaction R02018 (M9189_12325), as in step 1 of module M00938.
8) dUDP <=> dUTP. Reaction R02331 (ndk), as in step 2 of module M00938.

[Further reactions]
- 5,6-Dihydrouracil <=> 3-Ureidopropionate. 5,6-Dihydrouracil + H2O <=> 3-Ureidopropionate (R02269, EC 3.5.2.2). Catalysed by dihydropyrimidinase: M9189_07585.
- (R)-5,6-Dihydrothymine <=> (R)-3-Ureidoisobutyrate. (R)-5,6-Dihydrothymine + H2O <=> (R)-3-Ureidoisobutyrate (R03055, EC 3.5.2.2). Catalysed by dihydropyrimidinase: M9189_07585.
- 3-Oxopropanoate => 3-Hydroxypropanoate. 3-Hydroxypropanoate + NADP+ <=> 3-Oxopropanoate + NADPH + H+ (R09289, EC 1.1.1.-). Catalysed by 3-hydroxy acid dehydrogenase / malonic semialdehyde reductase: M9189_03060.
- Uracil => UMP. UMP + Diphosphate <=> Uracil + 5-Phospho-alpha-D-ribose 1-diphosphate (R00966, EC 2.4.2.9). Catalysed by uracil phosphoribosyltransferase: upp (M9189_12520).
- UMP => Uridine. UMP + H2O <=> Uridine + Orthophosphate (R00963, EC 3.1.3.5). Catalysed by 5'-nucleotidase: M9189_08305; 5'/3'-nucleotidase: surE (M9189_10315).
- Uridine => UMP. ATP + Uridine <=> ADP + UMP (R00964, EC 2.7.1.48). Catalysed by uridine kinase: M9189_04390.
- Uridine => UMP. UTP + Uridine <=> UDP + UMP (R00967). Catalysed by uridine kinase: M9189_04390.
- Uridine => UMP. GTP + Uridine <=> GDP + UMP (R00968, EC 2.7.1.48). Catalysed by uridine kinase: M9189_04390.
- Uridine => UMP. ITP + Uridine <=> IDP + UMP (R00970). Catalysed by uridine kinase: M9189_04390.
- Uridine <=> Uracil. Uridine + Orthophosphate <=> Uracil + alpha-D-Ribose 1-phosphate (R01876, EC 2.4.2.3). Catalysed by uridine phosphorylase: M9189_08780.
- Uridine => UMP. dGTP + Uridine <=> dGDP + UMP (R01880). Catalysed by uridine kinase: M9189_04390.
- Uridine => UMP. dTTP + Uridine <=> dTDP + UMP (R02097). Catalysed by uridine kinase: M9189_04390.
- Uridine => UMP. dCTP + Uridine <=> dCDP + UMP (R02327). Catalysed by uridine kinase: M9189_04390.
- Uridine => UMP. dUTP + Uridine <=> dUDP + UMP (R02332). Catalysed by uridine kinase: M9189_04390.
- dUMP => Deoxyuridine. dUMP + H2O <=> Deoxyuridine + Orthophosphate (R02102, EC 3.1.3.5). Catalysed by 5'-nucleotidase: M9189_08305; 5'/3'-nucleotidase: surE.
- Deoxyuridine => dUMP. ATP + Deoxyuridine <=> ADP + dUMP (R02099, EC 2.7.1.21). Catalysed by thymidine kinase: M9189_10725.
- Deoxyuridine <=> Uracil. Deoxyuridine + Orthophosphate <=> Uracil + 2-Deoxy-D-ribose 1-phosphate (R02484, EC 2.4.2.3). Catalysed by uridine phosphorylase: M9189_08780.
- dTMP => Thymidine. dTMP + H2O <=> Thymidine + Orthophosphate (R01569, EC 3.1.3.5). Catalysed by 5'-nucleotidase: M9189_08305; 5'/3'-nucleotidase: surE.
- Thymidine => dTMP. ATP + Thymidine <=> ADP + dTMP (R01567, EC 2.7.1.21). Catalysed by thymidine kinase: M9189_10725.
- dTTP => dTMP. dTTP + H2O <=> dTMP + Diphosphate (R11323, EC 3.6.1.-). Catalysed by nucleoside triphosphate pyrophosphatase: M9189_07830.
- UTP => UMP. UTP + H2O <=> UMP + Diphosphate (R00662, EC 3.6.1.-). Catalysed by nucleoside triphosphate pyrophosphatase: M9189_07830.
- CTP => CMP. CTP + H2O <=> CMP + Diphosphate (R00515, EC 3.6.1.-). Catalysed by nucleoside triphosphate pyrophosphatase: M9189_07830.
- Cytidine => CMP. ATP + Cytidine <=> ADP + CMP (R00513, EC 2.7.1.48). Catalysed by uridine kinase: M9189_04390.
- CMP => Cytidine. CMP + H2O <=> Cytidine + Orthophosphate (R00511, EC 3.1.3.5). Catalysed by 5'-nucleotidase: M9189_08305; 5'/3'-nucleotidase: surE.
- Cytidine => CMP. UTP + Cytidine <=> UDP + CMP (R00516). Catalysed by uridine kinase: M9189_04390.
- CMP <=> CDP. ATP + CMP <=> ADP + CDP (R00512, EC 2.7.4.25). Catalysed by CMP/dCMP kinase: cmk (M9189_01725).
- dCMP => dUMP. dCMP + H2O <=> dUMP + Ammonia (R01663, EC 3.5.4.12). Catalysed by dCMP deaminase: M9189_00305.
- dCMP => Deoxycytidine. dCMP + H2O <=> Deoxycytidine + Orthophosphate (R01664, EC 3.1.3.5). Catalysed by 5'-nucleotidase: M9189_08305; 5'/3'-nucleotidase: surE.
- Deoxycytidine => dCMP. ATP + Deoxycytidine <=> ADP + dCMP (R01666, EC 2.7.1.74). Catalysed by deoxyadenosine/deoxycytidine kinase: M9189_00120.
- dCMP <=> dCDP. ATP + dCMP <=> ADP + dCDP (R01665, EC 2.7.4.25). Catalysed by CMP/dCMP kinase: cmk.
- 2'-Deoxy-5-hydroxymethylcytidine-5'-diphosphate => 2'-Deoxy-5-hydroxymethylcytidine-5'-triphosphate. 2'-Deoxy-5-hydroxymethylcytidine-5'-diphosphate + ATP <=> 2'-Deoxy-5-hydroxymethylcytidine-5'-triphosphate + ADP (R00139, EC 2.7.4.6). Catalysed by nucleoside-diphosphate kinase: ndk.
- Deoxycytidine => Deoxyuridine. Deoxycytidine + H2O <=> Deoxyuridine + Ammonia (R02485, EC 3.5.4.5). Catalysed by cytidine deaminase: cdd (M9189_03860).
- Cytidine => CMP. GTP + Cytidine <=> GDP + CMP (R00517, EC 2.7.1.48). Catalysed by uridine kinase: M9189_04390.
- Cytidine => CMP. dATP + Cytidine <=> dADP + CMP (R01548). Catalysed by uridine kinase: M9189_04390.
- Cytidine => Uridine. Cytidine + H2O <=> Uridine + Ammonia (R01878, EC 3.5.4.5). Catalysed by cytidine deaminase: cdd.
- Cytidine => CMP. dGTP + Cytidine <=> dGDP + CMP (R02091). Catalysed by uridine kinase: M9189_04390.
- Cytidine => CMP. dCTP + Cytidine <=> dCDP + CMP (R02371). Catalysed by uridine kinase: M9189_04390.
- Cytidine => CMP. dUTP + Cytidine <=> dUDP + CMP (R02372). Catalysed by uridine kinase: M9189_04390.
- 3'-UMP => Uridine. 3'-UMP + H2O <=> Uridine + Orthophosphate (R01877, EC 3.1.3.6). Catalysed by 5'/3'-nucleotidase: surE.
- 3'-CMP => Cytidine. 3'-CMP + H2O <=> Cytidine + Orthophosphate (R02370, EC 3.1.3.6). Catalysed by 5'/3'-nucleotidase: surE.

[Modules complete in this genome]
- De novo pyrimidine biosynthesis, glutamine (+ PRPP) => UMP (M00051)
- Pyrimidine ribonucleotide biosynthesis, UMP => UDP/UTP,CDP/CTP (M00052)
